Glycerophospholipid metabolism in Lachnospiraceae nov ERR2230058 (part 2 of 2)
Subsystem of AGORA2 Lachnospiraceae nov ERR2230058, a genome-scale metabolic model of Lachnospiraceae nov ERR2230058, version 2.01. It holds 165 reactions and 23 genes.
Reactions are grouped by the subsystem they have in other AGORA2 strains.

- H2O + Phosphatidylglycerophosphate (12-methyl-tetradecanoyl, anteiso-C15) -> Phosphatidylglycerol (12-methyl-tetradecanoyl, anteiso-C15) + phosphate in the cytoplasm. anteisopentadecanoyl-Phosphatidylglycerophosphate phosphohydrolase (EC 3.1.3.27), encoded by ERR2230058.contigs.RAST.CDS.2186 or ERR2230058.contigs.RAST.CDS.2068.
- CDP-1,2-dianteisopentadecanoylglycerol (12-methyl-tetradecanoyl, anteiso-C15) + L-serine -> CMP + H+ + Phosphatidylserine (12-methyl-tetradecanoyl, anteiso-C15) in the cytoplasm. anteisopentadecanoyl-CDPdiacylglycerol-serine O-phosphatidyltransferase (EC 2.7.8.8), encoded by ERR2230058.contigs.RAST.CDS.682.
- H+ + Phosphatidylserine (12-methyl-tetradecanoyl, anteiso-C15) -> CO2 + Phosphatidylethanolamine (12-methyl-tetradecanoyl, anteiso-C15) in the cytoplasm. anteisopentadecanoyl-phosphatidylserine decarboxylase (EC 4.1.1.65), encoded by ERR2230058.contigs.RAST.CDS.681.
- fa12coa,Anteiso-C17:0 CoA Anteisoheptadecanoyl-CoA + Glycerol 3-phosphate -> 1-anteisoheptadecanoyl-sn-glycerol 3-phosphate (14-methyl-hexadecanoyl, anteiso-C17) + CoA in the cytoplasm. anteisoheptadecanoyl-glycerol-3-phosphate O-acyltransferase (EC 2.3.1.15), encoded by ERR2230058.contigs.RAST.CDS.2422 and ERR2230058.contigs.RAST.CDS.2404.
- 1-anteisoheptadecanoyl-sn-glycerol 3-phosphate (14-methyl-hexadecanoyl, anteiso-C17) + fa12coa,Anteiso-C17:0 CoA Anteisoheptadecanoyl-CoA -> CoA + 1,2-dianteisoheptadecanoyl-sn-glycerol 3-phosphate (14-methyl-hexadecanoyl, anteiso-C17) in the cytoplasm. anteisoheptadecanoyl-1-acylglycerol-3-phosphate O-acyltransferase (EC 2.3.1.51), encoded by ERR2230058.contigs.RAST.CDS.2548.
- CTP + H+ + 1,2-dianteisoheptadecanoyl-sn-glycerol 3-phosphate (14-methyl-hexadecanoyl, anteiso-C17) -> CDP-1,2-dianteisoheptadecanoylglycerol (14-methyl-hexadecanoyl, anteiso-C17) + Diphosphate in the cytoplasm. anteisoheptadecanoyl-phosphatidate cytidylyltransferase (EC 2.7.7.41), encoded by ERR2230058.contigs.RAST.CDS.2219.
- CDP-1,2-dianteisoheptadecanoylglycerol (14-methyl-hexadecanoyl, anteiso-C17) + Glycerol 3-phosphate -> CMP + H+ + Phosphatidylglycerophosphate (14-methyl-hexadecanoyl, anteiso-C17) in the cytoplasm. anteisoheptadecanoyl-CDPdiacylglycerolsn-glycerol-3-phosphate 3-phosphatidyltransferase (EC 2.7.8.5), encoded by ERR2230058.contigs.RAST.CDS.1506 or ERR2230058.contigs.RAST.CDS.2464 or ERR2230058.contigs.RAST.CDS.1776 or ERR2230058.contigs.RAST.CDS.1512.
- H2O + Phosphatidylglycerophosphate (14-methyl-hexadecanoyl, anteiso-C17) -> Phosphatidylglycerol (14-methyl-hexadecanoyl, anteiso-C17) + phosphate in the cytoplasm. anteisoheptadecanoyl-Phosphatidylglycerophosphate phosphohydrolase (EC 3.1.3.27), encoded by ERR2230058.contigs.RAST.CDS.2068 or ERR2230058.contigs.RAST.CDS.2186.
- CDP-1,2-dianteisoheptadecanoylglycerol (14-methyl-hexadecanoyl, anteiso-C17) + L-serine -> CMP + H+ + Phosphatidylserine (14-methyl-hexadecanoyl, anteiso-C17) in the cytoplasm. anteisoheptadecanoyl-CDPdiacylglycerol-serine O-phosphatidyltransferase (EC 2.7.8.8), encoded by ERR2230058.contigs.RAST.CDS.682.
- H+ + Phosphatidylserine (14-methyl-hexadecanoyl, anteiso-C17) -> CO2 + Phosphatidylethanolamine (14-methyl-hexadecanoyl, anteiso-C17) in the cytoplasm. anteisoheptadecanoyl-phosphatidylserine decarboxylase (EC 4.1.1.65), encoded by ERR2230058.contigs.RAST.CDS.681.
- Glycerol 3-phosphate + H+ + fa1coa,Iso-C14:0 CoA Isotetradecanoyl-CoA -> 1-isotetradecanoyl-sn-glycerol 3-phosphate (12-methyl-tridecanoyl, iso-C14) + CoA in the cytoplasm. isotetradecanoyl-glycerol-3-phosphate O-acyltransferase (EC 2.3.1.15), encoded by ERR2230058.contigs.RAST.CDS.2422 and ERR2230058.contigs.RAST.CDS.2404.
- 1-isotetradecanoyl-sn-glycerol 3-phosphate (12-methyl-tridecanoyl, iso-C14) + fa1coa,Iso-C14:0 CoA Isotetradecanoyl-CoA -> CoA + H+ + 1,2-diisotetradecanoyl-sn-glycerol 3-phosphate (12-methyl-tridecanoyl, iso-C14) in the cytoplasm. isotetradecanoyl-1-acylglycerol-3-phosphate O-acyltransferase (EC 2.3.1.51), encoded by ERR2230058.contigs.RAST.CDS.2548.
- CTP + H+ + 1,2-diisotetradecanoyl-sn-glycerol 3-phosphate (12-methyl-tridecanoyl, iso-C14) -> CDP-1,2-diisotetradecanoylglycerol (12-methyl-tridecanoyl, iso-C14) + Diphosphate in the cytoplasm. isotetradecanoyl-phosphatidate cytidylyltransferase (EC 2.7.7.41), encoded by ERR2230058.contigs.RAST.CDS.2219.
- CDP-1,2-diisotetradecanoylglycerol (12-methyl-tridecanoyl, iso-C14) + Glycerol 3-phosphate -> CMP + H+ + Phosphatidylglycerophosphate (12-methyltridecanoyl, iso-C14) in the cytoplasm. isotetradecanoyl-CDPdiacylglycerolsn-glycerol-3-phosphate 3-phosphatidyltransferase (EC 2.7.8.5), encoded by ERR2230058.contigs.RAST.CDS.2464 or ERR2230058.contigs.RAST.CDS.1506 or ERR2230058.contigs.RAST.CDS.1512 or ERR2230058.contigs.RAST.CDS.1776.
- H2O + Phosphatidylglycerophosphate (12-methyltridecanoyl, iso-C14) -> Phosphatidylglycerol (12-methyltridecanoyl, iso-C14) + phosphate in the cytoplasm. isotetradecanoyl-Phosphatidylglycerophosphate phosphohydrolase (EC 3.1.3.27), encoded by ERR2230058.contigs.RAST.CDS.2068 or ERR2230058.contigs.RAST.CDS.2186.
- CDP-1,2-diisotetradecanoylglycerol (12-methyl-tridecanoyl, iso-C14) + L-serine -> CMP + H+ + Phosphatidylserine (12-methyl-tridecanoyl, iso-C14) in the cytoplasm. isotetradecanoyl-CDPdiacylglycerol-serine O-phosphatidyltransferase (EC 2.7.8.8), encoded by ERR2230058.contigs.RAST.CDS.682.
- H+ + Phosphatidylserine (12-methyl-tridecanoyl, iso-C14) -> CO2 + Phosphatidylethanolamine (12-methyl-tridecanoyl, iso-C14) in the cytoplasm. isotetradecanoyl-phosphatidylserine decarboxylase (EC 4.1.1.65), encoded by ERR2230058.contigs.RAST.CDS.681.
- Glycerol 3-phosphate + H+ + fa3coa,Iso-C15:0 CoA Isopentadecanoyl-CoA -> 1-isopentadecanoyl-sn-glycerol 3-phosphate (13-methyl-tetradecanoyl, iso-C15) + CoA in the cytoplasm. isopentadecanoyl-glycerol-3-phosphate O-acyltransferase (EC 2.3.1.15), encoded by ERR2230058.contigs.RAST.CDS.2422 and ERR2230058.contigs.RAST.CDS.2404.
- 1-isopentadecanoyl-sn-glycerol 3-phosphate (13-methyl-tetradecanoyl, iso-C15) + fa3coa,Iso-C15:0 CoA Isopentadecanoyl-CoA -> CoA + H+ + 1,2-diisopentadecanoyl-sn-glycerol 3-phosphate (13-methyl-tetradecanoyl, iso-C15) in the cytoplasm. isopentadecanoyl-1-acylglycerol-3-phosphate O-acyltransferase (EC 2.3.1.51), encoded by ERR2230058.contigs.RAST.CDS.2548.
- CTP + H+ + 1,2-diisopentadecanoyl-sn-glycerol 3-phosphate (13-methyl-tetradecanoyl, iso-C15) -> CDP-1,2-diisopentadecanoylglycerol (13-methyl-tetradecanoyl, iso-C15) + Diphosphate in the cytoplasm. isopentadecanoyl-phosphatidate cytidylyltransferase (EC 2.7.7.41), encoded by ERR2230058.contigs.RAST.CDS.2219.
- CDP-1,2-diisopentadecanoylglycerol (13-methyl-tetradecanoyl, iso-C15) + Glycerol 3-phosphate -> CMP + H+ + Phosphatidylglycerophosphate (13-methyltetradecanoyl, iso-C15) in the cytoplasm. isopentadecanoyl-CDPdiacylglycerolsn-glycerol-3-phosphate 3-phosphatidyltransferase (EC 2.7.8.5), encoded by ERR2230058.contigs.RAST.CDS.2464 or ERR2230058.contigs.RAST.CDS.1506 or ERR2230058.contigs.RAST.CDS.1512 or ERR2230058.contigs.RAST.CDS.1776.
- H2O + Phosphatidylglycerophosphate (13-methyltetradecanoyl, iso-C15) -> Phosphatidylglycerol (13-methyltetradecanoyl, iso-C15) + phosphate in the cytoplasm. isopentadecanoyl-Phosphatidylglycerophosphate phosphohydrolase (EC 3.1.3.27), encoded by ERR2230058.contigs.RAST.CDS.2186 or ERR2230058.contigs.RAST.CDS.2068.
- CDP-1,2-diisopentadecanoylglycerol (13-methyl-tetradecanoyl, iso-C15) + L-serine -> CMP + H+ + Phosphatidylserine (13-methyl-tetradecanoyl, iso-C15) in the cytoplasm. isopentadecanoyl-CDPdiacylglycerol-serine O-phosphatidyltransferase (EC 2.7.8.8), encoded by ERR2230058.contigs.RAST.CDS.682.
- H+ + Phosphatidylserine (13-methyl-tetradecanoyl, iso-C15) -> CO2 + Phosphatidylethanolamine (13-methyl-tetradecanoyl, iso-C15) in the cytoplasm. isopentadecanoyl-phosphatidylserine decarboxylase (EC 4.1.1.65), encoded by ERR2230058.contigs.RAST.CDS.681.
- Glycerol 3-phosphate + H+ + fa6coa,Iso-C16:0 CoA Isohexadecanoyl-CoA -> 1-isohexadecanoyl-sn-glycerol 3-phosphate (14-methyl-pentadecanoyl, iso-C16) + CoA in the cytoplasm. isohexadecanoyl-glycerol-3-phosphate O-acyltransferase (EC 2.3.1.15), encoded by ERR2230058.contigs.RAST.CDS.2404 and ERR2230058.contigs.RAST.CDS.2422.
- 1-isohexadecanoyl-sn-glycerol 3-phosphate (14-methyl-pentadecanoyl, iso-C16) + fa6coa,Iso-C16:0 CoA Isohexadecanoyl-CoA -> CoA + H+ + 1,2-diisohexadecanoyl-sn-glycerol 3-phosphate (14-methyl-pentadecanoyl, iso-C16) in the cytoplasm. isohexadecanoyl-1-acylglycerol-3-phosphate O-acyltransferase (EC 2.3.1.51), encoded by ERR2230058.contigs.RAST.CDS.2548.
- CTP + H+ + 1,2-diisohexadecanoyl-sn-glycerol 3-phosphate (14-methyl-pentadecanoyl, iso-C16) -> CDP-1,2-diisohexadecanoylglycerol (14-methyl-pentadecanoyl, iso-C16) + Diphosphate in the cytoplasm. isohexadecanoyl-phosphatidate cytidylyltransferase (EC 2.7.7.41), encoded by ERR2230058.contigs.RAST.CDS.2219.
- CDP-1,2-diisohexadecanoylglycerol (14-methyl-pentadecanoyl, iso-C16) + Glycerol 3-phosphate -> CMP + H+ + Phosphatidylglycerophosphate (14-methylpentadecanoyl, iso-C16) in the cytoplasm. isohexadecanoyl-CDPdiacylglycerolsn-glycerol-3-phosphate 3-phosphatidyltransferase (EC 2.7.8.5), encoded by ERR2230058.contigs.RAST.CDS.1506 or ERR2230058.contigs.RAST.CDS.2464 or ERR2230058.contigs.RAST.CDS.1776 or ERR2230058.contigs.RAST.CDS.1512.
- H2O + Phosphatidylglycerophosphate (14-methylpentadecanoyl, iso-C16) -> Phosphatidylglycerol (14-methylpentadecanoyl, iso-C16) + phosphate in the cytoplasm. isohexadecanoyl-Phosphatidylglycerophosphate phosphohydrolase (EC 3.1.3.27), encoded by ERR2230058.contigs.RAST.CDS.2068 or ERR2230058.contigs.RAST.CDS.2186.
- CDP-1,2-diisohexadecanoylglycerol (14-methyl-pentadecanoyl, iso-C16) + L-serine -> CMP + H+ + Phosphatidylserine (14-methyl-pentadecanoyl, iso-C16) in the cytoplasm. isohexadecanoyl-CDPdiacylglycerol-serine O-phosphatidyltransferase (EC 2.7.8.8), encoded by ERR2230058.contigs.RAST.CDS.682.
- H+ + Phosphatidylserine (14-methyl-pentadecanoyl, iso-C16) -> CO2 + Phosphatidylethanolamine (14-methyl-pentadecanoyl, iso-C16) in the cytoplasm. isohexadecanoyl-phosphatidylserine decarboxylase (EC 4.1.1.65), encoded by ERR2230058.contigs.RAST.CDS.681.
- Glycerol 3-phosphate + fa11coa, Iso-C17:0 CoA Isoheptadecanoyl-CoA -> 1-isoheptadecanoyl-sn-glycerol 3-phosphate (15-methyl-hexadecanoyl, iso-C17) + CoA in the cytoplasm. isoheptadecanoyl-glycerol-3-phosphate O-acyltransferase (EC 2.3.1.15), encoded by ERR2230058.contigs.RAST.CDS.2404 and ERR2230058.contigs.RAST.CDS.2422.
- 1-isoheptadecanoyl-sn-glycerol 3-phosphate (15-methyl-hexadecanoyl, iso-C17) + fa11coa, Iso-C17:0 CoA Isoheptadecanoyl-CoA -> CoA + 1,2-diisoheptadecanoyl-sn-glycerol 3-phosphate (15-methyl-hexadecanoyl, iso-C17) in the cytoplasm. isoheptadecanoyl-1-acylglycerol-3-phosphate O-acyltransferase (EC 2.3.1.51), encoded by ERR2230058.contigs.RAST.CDS.2548.
- CTP + H+ + 1,2-diisoheptadecanoyl-sn-glycerol 3-phosphate (15-methyl-hexadecanoyl, iso-C17) -> CDP-1,2-diisoheptadecanoylglycerol (15-methyl-hexadecanoyl, iso-C17) + Diphosphate in the cytoplasm. isoheptadecanoyl-phosphatidate cytidylyltransferase (EC 2.7.7.41), encoded by ERR2230058.contigs.RAST.CDS.2219.
- CDP-1,2-diisoheptadecanoylglycerol (15-methyl-hexadecanoyl, iso-C17) + Glycerol 3-phosphate -> CMP + H+ + Phosphatidylglycerophosphate (15-methyl-hexadecanoyl, iso-C17) in the cytoplasm. isoheptadecanoyl-CDPdiacylglycerolsn-glycerol-3-phosphate 3-phosphatidyltransferase (EC 2.7.8.5), encoded by ERR2230058.contigs.RAST.CDS.2464 or ERR2230058.contigs.RAST.CDS.1506 or ERR2230058.contigs.RAST.CDS.1512 or ERR2230058.contigs.RAST.CDS.1776.
- H2O + Phosphatidylglycerophosphate (15-methyl-hexadecanoyl, iso-C17) -> Phosphatidylglycerol (15-methyl-hexadecanoyl, iso-C17) + phosphate in the cytoplasm. isoheptadecanoyl-Phosphatidylglycerophosphate phosphohydrolase (EC 3.1.3.27), encoded by ERR2230058.contigs.RAST.CDS.2186 or ERR2230058.contigs.RAST.CDS.2068.
- CDP-1,2-diisoheptadecanoylglycerol (15-methyl-hexadecanoyl, iso-C17) + L-serine -> CMP + H+ + Phosphatidylserine (15-methyl-hexadecanoyl, iso-C17) in the cytoplasm. isoheptadecanoyl-CDPdiacylglycerol-serine O-phosphatidyltransferase (EC 2.7.8.8), encoded by ERR2230058.contigs.RAST.CDS.682.
- H+ + Phosphatidylserine (15-methyl-hexadecanoyl, iso-C17) -> CO2 + Phosphatidylethanolamine (15-methyl-hexadecanoyl, iso-C17) in the cytoplasm. isoheptadecanoyl-phosphatidylserine decarboxylase (EC 4.1.1.65), encoded by ERR2230058.contigs.RAST.CDS.681.
- CTP + Glycerol 3-phosphate + H+ -> CDPglycerol + Diphosphate in the cytoplasm. glycerol-3-phosphate cytidylyltransferase (EC 2.7.7.39), encoded by ERR2230058.contigs.RAST.CDS.606.
- Glycerol 3-phosphate + NAD+ <-> Dihydroxyacetone phosphate + H+ + NADH in the cytoplasm. Glycerol-3-Phosphate Dehydrogenase (NAD) (EC 1.1.1.94), encoded by ERR2230058.contigs.RAST.CDS.2403.
- Glycerol 3-phosphate + NADP+ -> Dihydroxyacetone phosphate + H+ + NADPH in the cytoplasm. glycerol-3-phosphate dehydrogenase (NADP) (EC 1.1.1.94), encoded by ERR2230058.contigs.RAST.CDS.2403.
- CDP-1,2-ditetradecanoylglycerol + L-serine -> CMP + H+ + phosphatidylserine (ditetradecanoyl, n-C14:0) in the cytoplasm. Phosphatidylserine syntase (n-C14:0) (EC 2.7.8.8), encoded by ERR2230058.contigs.RAST.CDS.682.
- H+ + phosphatidylserine (ditetradecanoyl, n-C14:0) -> CO2 + phosphatidylethanolamine (ditetradecanoyl, n-C14:0) in the cytoplasm. Phosphatidylserine decarboxylase (n-C14:0) (EC 4.1.1.65), encoded by ERR2230058.contigs.RAST.CDS.681.
- sn-Glycero-3-phosphocholine + H2O -> Choline + Glycerol 3-phosphate + H+ in the cytoplasm. Glycerophosphodiester Phosphodiesterase (Glycerophosphocholine) (EC 3.1.4.2, 3.1.4.46), encoded by ERR2230058.contigs.RAST.CDS.687.
- 1-Acyl-sn-glycero-3-phosphoethanolamine (n-C12:0) + H2O -> laurate + sn-Glycero-3-phosphoethanolamine + H+ in the cytoplasm. Lysophospholipase L1 (2-acylglycerophosphoethanolamine, n-C12:0) (EC 3.1.1.5), encoded by ERR2230058.contigs.RAST.CDS.144.
- sn-Glycero-3-phosphoethanolamine + H2O -> Ethanolamine + Glycerol 3-phosphate + H+ in the cytoplasm. Glycerophosphodiester phosphodiesterase (Glycerophosphoethanolamine) (EC 3.1.4.46), encoded by ERR2230058.contigs.RAST.CDS.687.
- 1-Acyl-sn-glycero-3-phosphoethanolamine (n-C14:0) + H2O -> sn-Glycero-3-phosphoethanolamine + H+ + tetradecanoate (n-C14:0) in the cytoplasm. Lysophospholipase L1 (2-acylglycerophosphoethanolamine, n-C14:0) (EC 3.1.1.5), encoded by ERR2230058.contigs.RAST.CDS.144.
- 1-Acyl-sn-glycero-3-phosphoethanolamine (n-C14:1) + H2O -> sn-Glycero-3-phosphoethanolamine + H+ + tetradecenoate (n-C14:1) in the cytoplasm. Lysophospholipase L1 (2-acylglycerophosphoethanolamine, n-C14:1) (EC 3.1.1.5), encoded by ERR2230058.contigs.RAST.CDS.144.
- 1-Acyl-sn-glycero-3-phosphoethanolamine (n-C16:0) + H2O -> sn-Glycero-3-phosphoethanolamine + H+ + Hexadecanoate (n-C16:0) in the cytoplasm. Lysophospholipase L1 (2-acylglycerophosphoethanolamine, n-C16:0) (EC 3.1.1.5), encoded by ERR2230058.contigs.RAST.CDS.144.
- 1-Acyl-sn-glycero-3-phosphoethanolamine (n-C16:1) + H2O -> sn-Glycero-3-phosphoethanolamine + H+ + Hexadecenoate (n-C16:1) in the cytoplasm. Lysophospholipase L1 (2-acylglycerophosphoethanolamine, n-C16:1) (EC 3.1.1.5), encoded by ERR2230058.contigs.RAST.CDS.144.
- 1-Acyl-sn-glycero-3-phosphoethanolamine (n-C18:0) + H2O -> sn-Glycero-3-phosphoethanolamine + H+ + octadecanoate (n-C18:0) in the cytoplasm. Lysophospholipase L1 (2-acylglycerophosphoethanolamine, n-C18:0) (EC 3.1.1.5), encoded by ERR2230058.contigs.RAST.CDS.144.
- 1-Acyl-sn-glycero-3-phosphoethanolamine (n-C18:1) + H2O -> sn-Glycero-3-phosphoethanolamine + H+ + octadecenoate (n-C18:1) in the cytoplasm. Lysophospholipase L1 (2-acylglycerophosphoethanolamine, n-C18:1) (EC 3.1.1.5), encoded by ERR2230058.contigs.RAST.CDS.144.
- 1-Acyl-sn-glycero-3-phosphoglycerol (n-C12:0) + H2O -> laurate + Glycerophosphoglycerol + H+ in the cytoplasm. Lysophospholipase L1 (2-acylglycerophosphoglycerol, n-C12:0) (EC 3.1.1.5), encoded by ERR2230058.contigs.RAST.CDS.144.
- Glycerophosphoglycerol + H2O -> Glycerol 3-phosphate + Glycerol + H+ in the cytoplasm. Glycerophosphodiester phosphodiesterase (Glycerophosphoglycerol) (EC 3.1.4.46), encoded by ERR2230058.contigs.RAST.CDS.687.
- 1-Acyl-sn-glycero-3-phosphoglycerol (n-C14:0) + H2O -> Glycerophosphoglycerol + H+ + tetradecanoate (n-C14:0) in the cytoplasm. Lysophospholipase L1 (2-acylglycerophosphoglycerol, n-C14:0) (EC 3.1.1.5), encoded by ERR2230058.contigs.RAST.CDS.144.
- 1-Acyl-sn-glycero-3-phosphoglycerol (n-C14:1) + H2O -> Glycerophosphoglycerol + H+ + tetradecenoate (n-C14:1) in the cytoplasm. Lysophospholipase L1 (2-acylglycerophosphoglycerol, n-C14:1) (EC 3.1.1.5), encoded by ERR2230058.contigs.RAST.CDS.144.
- 1-Acyl-sn-glycero-3-phosphoglycerol (n-C16:0) + H2O -> Glycerophosphoglycerol + H+ + Hexadecanoate (n-C16:0) in the cytoplasm. Lysophospholipase L1 (2-acylglycerophosphoglycerol, n-C16:0) (EC 3.1.1.5), encoded by ERR2230058.contigs.RAST.CDS.144.
- 1-Acyl-sn-glycero-3-phosphoglycerol (n-C16:1) + H2O -> Glycerophosphoglycerol + H+ + Hexadecenoate (n-C16:1) in the cytoplasm. Lysophospholipase L1 (2-acylglycerophosphoglycerol, n-C16:1) (EC 3.1.1.5), encoded by ERR2230058.contigs.RAST.CDS.144.
- 1-Acyl-sn-glycero-3-phosphoglycerol (n-C18:0) + H2O -> Glycerophosphoglycerol + H+ + octadecanoate (n-C18:0) in the cytoplasm. Lysophospholipase L1 (2-acylglycerophosphoglycerol, n-C18:0) (EC 3.1.1.5), encoded by ERR2230058.contigs.RAST.CDS.144.
- 1-Acyl-sn-glycero-3-phosphoglycerol (n-C18:1) + H2O -> Glycerophosphoglycerol + H+ + octadecenoate (n-C18:1) in the cytoplasm. Lysophospholipase L1 (2-acylglycerophosphoglycerol, n-C18:1) (EC 3.1.1.5), encoded by ERR2230058.contigs.RAST.CDS.144.
- 2-dodecanoyl-sn-glycerol 3-phosphate + H2O -> laurate + Glycerol 3-phosphate + 2 H+ in the cytoplasm. Lysophospholipase L2 (2-acylglycerophosphotidate, n-C12:0) (EC 3.1.1.5), encoded by ERR2230058.contigs.RAST.CDS.144.
- 2-tetradecanoyl-sn-glycerol 3-phosphate + H2O -> Glycerol 3-phosphate + 2 H+ + tetradecanoate (n-C14:0) in the cytoplasm. Lysophospholipase L2 (2-acylglycerophosphotidate, n-C14:0) (EC 3.1.1.5), encoded by ERR2230058.contigs.RAST.CDS.144.
- 2-tetradec-7-enoyl-sn-glycerol 3-phosphate + H2O -> Glycerol 3-phosphate + 2 H+ + tetradecenoate (n-C14:1) in the cytoplasm. Lysophospholipase L2 (2-acylglycerophosphotidate, n-C14:1) (EC 3.1.1.5), encoded by ERR2230058.contigs.RAST.CDS.144.
- 2-hexadecanoyl-sn-glycerol 3-phosphate + H2O -> Glycerol 3-phosphate + 2 H+ + Hexadecanoate (n-C16:0) in the cytoplasm. Lysophospholipase L2 (2-acylglycerophosphotidate, n-C16:0) (EC 3.1.1.5), encoded by ERR2230058.contigs.RAST.CDS.144.
- 2-hexadec-9-enoyl-sn-glycerol 3-phosphate + H2O -> Glycerol 3-phosphate + 2 H+ + Hexadecenoate (n-C16:1) in the cytoplasm. Lysophospholipase L2 (2-acylglycerophosphotidate, n-C16:1) (EC 3.1.1.5), encoded by ERR2230058.contigs.RAST.CDS.144.
- 2-octadecanoyl-sn-glycerol 3-phosphate + H2O -> Glycerol 3-phosphate + 2 H+ + octadecanoate (n-C18:0) in the cytoplasm. Lysophospholipase L2 (2-acylglycerophosphotidate, n-C18:0) (EC 3.1.1.5), encoded by ERR2230058.contigs.RAST.CDS.144.
- 2-octadec-11-enoyl-sn-glycerol 3-phosphate + H2O -> Glycerol 3-phosphate + 2 H+ + octadecenoate (n-C18:1) in the cytoplasm. Lysophospholipase L2 (2-acylglycerophosphotidate, n-C18:1) (EC 3.1.1.5), encoded by ERR2230058.contigs.RAST.CDS.144.
- 2-Acyl-sn-glycero-3-phosphoethanolamine (n-C12:0) + H2O -> laurate + sn-Glycero-3-phosphoethanolamine + H+ in the cytoplasm. Lysophospholipase L2 (2-acylglycerophosphoethanolamine, n-C12:0) (EC 3.1.1.5), encoded by ERR2230058.contigs.RAST.CDS.144.
- 2-Acyl-sn-glycero-3-phosphoethanolamine (n-C14:0) + H2O -> sn-Glycero-3-phosphoethanolamine + H+ + tetradecanoate (n-C14:0) in the cytoplasm. Lysophospholipase L2 (2-acylglycerophosphoethanolamine, n-C14:0) (EC 3.1.1.5), encoded by ERR2230058.contigs.RAST.CDS.144.
- 2-Acyl-sn-glycero-3-phosphoethanolamine (n-C14:1) + H2O -> sn-Glycero-3-phosphoethanolamine + H+ + tetradecenoate (n-C14:1) in the cytoplasm. Lysophospholipase L2 (2-acylglycerophosphoethanolamine, n-C14:1) (EC 3.1.1.5), encoded by ERR2230058.contigs.RAST.CDS.144.
- 2-Acyl-sn-glycero-3-phosphoethanolamine (n-C16:0) + H2O -> sn-Glycero-3-phosphoethanolamine + H+ + Hexadecanoate (n-C16:0) in the cytoplasm. Lysophospholipase L2 (2-acylglycerophosphoethanolamine, n-C16:0) (EC 3.1.1.5), encoded by ERR2230058.contigs.RAST.CDS.144.
- 2-Acyl-sn-glycero-3-phosphoethanolamine (n-C16:1) + H2O -> sn-Glycero-3-phosphoethanolamine + H+ + Hexadecenoate (n-C16:1) in the cytoplasm. Lysophospholipase L2 (2-acylglycerophosphoethanolamine, n-C16:1) (EC 3.1.1.5), encoded by ERR2230058.contigs.RAST.CDS.144.
- 2-Acyl-sn-glycero-3-phosphoethanolamine (n-C18:0) + H2O -> sn-Glycero-3-phosphoethanolamine + H+ + octadecanoate (n-C18:0) in the cytoplasm. Lysophospholipase L2 (2-acylglycerophosphoethanolamine, n-C18:0) (EC 3.1.1.5), encoded by ERR2230058.contigs.RAST.CDS.144.
- 2-Acyl-sn-glycero-3-phosphoethanolamine (n-C18:1) + H2O -> sn-Glycero-3-phosphoethanolamine + H+ + octadecenoate (n-C18:1) in the cytoplasm. Lysophospholipase L2 (2-acylglycerophosphoethanolamine, n-C18:1) (EC 3.1.1.5), encoded by ERR2230058.contigs.RAST.CDS.144.
- 2-Acyl-sn-glycero-3-phosphoglycerol (n-C12:0) + H2O -> laurate + Glycerophosphoglycerol + H+ in the cytoplasm. Lysophospholipase L2 (2-acylglycerophosphoglycerol, n-C12:0) (EC 3.1.1.5), encoded by ERR2230058.contigs.RAST.CDS.144.
- 2-Acyl-sn-glycero-3-phosphoglycerol (n-C14:0) + H2O -> Glycerophosphoglycerol + H+ + tetradecanoate (n-C14:0) in the cytoplasm. Lysophospholipase L2 (2-acylglycerophosphoglycerol, n-C14:0) (EC 3.1.1.5), encoded by ERR2230058.contigs.RAST.CDS.144.
- 2-Acyl-sn-glycero-3-phosphoglycerol (n-C14:1) + H2O -> Glycerophosphoglycerol + H+ + tetradecenoate (n-C14:1) in the cytoplasm. Lysophospholipase L2 (2-acylglycerophosphoglycerol, n-C14:1) (EC 3.1.1.5), encoded by ERR2230058.contigs.RAST.CDS.144.
- 2-Acyl-sn-glycero-3-phosphoglycerol (n-C16:0) + H2O -> Glycerophosphoglycerol + H+ + Hexadecanoate (n-C16:0) in the cytoplasm. Lysophospholipase L2 (2-acylglycerophosphoglycerol, n-C16:0) (EC 3.1.1.5), encoded by ERR2230058.contigs.RAST.CDS.144.
- 2-Acyl-sn-glycero-3-phosphoglycerol (n-C16:1) + H2O -> Glycerophosphoglycerol + H+ + Hexadecenoate (n-C16:1) in the cytoplasm. Lysophospholipase L2 (2-acylglycerophosphoglycerol, n-C16:1) (EC 3.1.1.5), encoded by ERR2230058.contigs.RAST.CDS.144.
- 2-Acyl-sn-glycero-3-phosphoglycerol (n-C18:0) + H2O -> Glycerophosphoglycerol + H+ + octadecanoate (n-C18:0) in the cytoplasm. Lysophospholipase L2 (2-acylglycerophosphoglycerol, n-C18:0) (EC 3.1.1.5), encoded by ERR2230058.contigs.RAST.CDS.144.
- 2-Acyl-sn-glycero-3-phosphoglycerol (n-C18:1) + H2O -> Glycerophosphoglycerol + H+ + octadecenoate (n-C18:1) in the cytoplasm. Lysophospholipase L2 (2-acylglycerophosphoglycerol, n-C18:1) (EC 3.1.1.5), encoded by ERR2230058.contigs.RAST.CDS.144.